# Cytoskeleton organisation > plastid movement > actin filament reorganisation factor (JAC1)

Organism: Sequoiadendron giganteum
Source: MapMan bin assignment (PLAZA 5.0)

Genes assigned to this bin (1):
- SEGI_24157

Identifier: 20.5.6
Parent bin: Cytoskeleton organisation > plastid movement
